# Methylglyoxal Degradation II (SMP0529791)

Organism: Aeromonas media WS
Category: Metabolite Pathway / Metabolic
Propagated by homology from SMP0002096

## Description
The most common pathway for methylglyoxal detoxification is the glyoxalase system, which is composed of two enzymes that together convert methylglyoxal to (R)-lactate in the presence of glutathione. However, in E. coli, a single enzyme, glyoxalase III, catalyzes this conversion in a single step without involvement of glutathione. Activity of glyoxalase III increases at the transition to stationary phase and expression is dependent on RpoS, suggesting that this pathway may be important during stationary phase. (EcoCyc)

## Compounds and other labels in the diagram
Acetyl-CoA; an ubiquinol ; D-Lactic acid; Hydrogen Ion; L-Threonine; Pyruvaldehyde; Pyruvate; Pyruvic acid; ubiquinone; Water